Pyridoxal 5'-phosphate salvage in Mucilaginibacter polytrichastri

Class: Cofactor metabolism. Proteins placed by automatic annotation (unreviewed entries).

Sub-pathway: pyridoxal 5'-phosphate from pyridoxine 5'-phosphate
Step 1 of 1: pyridoxal 5'-phosphate synthase (EC 1.4.3.5). Genes: pdxH (RG47T_2634, A0A1Q5ZZH9)
  pyridoxine 5'-phosphate + O2 = pyridoxal 5'-phosphate + H2O2 [RHEA:15149]
  pyridoxamine 5'-phosphate + O2 + H2O = pyridoxal 5'-phosphate + H2O2 + NH4(+) [RHEA:15817]
